Glycerophospholipid metabolism in Ferrimonas senticii DSM 18821 (part 1 of 2)
Subsystem of EMBL GEMs Ferrimonas senticii DSM 18821, a genome-scale metabolic model of Ferrimonas senticii DSM 18821. It holds 197 reactions and 21 genes.
The model file names no subsystems; reactions are grouped by the subsystem or pathway that their identifiers have in BiGG, VMH, KEGG or MetaCyc, so a group may be only a fragment of its pathway.

1. Acyl-(acyl carrier protein):phosphate acyltransferase (C12:0)
   Dodecanoyl-ACP (n-C12:0ACP) + H+ + Phosphate -> Acyl carrier protein + Dodecanoly-phosphate (n-C12:0)  (cytosol)
   Genes: WP_028118070.1 and WP_028118074.1

2. Acyl-phosphate:glycerol-3-phosphate acyltransferase (C12:0)
   Dodecanoly-phosphate (n-C12:0) + Glycerol 3-phosphate -> 1-dodecanoyl-sn-glycerol 3-phosphate + H+ + Phosphate  (cytosol)
   Genes: WP_028116044.1

3. 1-tetradecanoyl-sn-glycerol 3-phosphate O-acyltransferase (n-C12:0), EC 2.3.1.51
   1-dodecanoyl-sn-glycerol 3-phosphate + Dodecanoyl-ACP (n-C12:0ACP) -> Acyl carrier protein + 1,2-didodecanoyl-sn-glycerol 3-phosphate  (cytosol)
   Genes: WP_028116054.1 or WP_035386872.1

4. CDP-diacylglycerol synthetase (n-C12:0), EC 2.7.7.41
   CTP + H+ + 1,2-didodecanoyl-sn-glycerol 3-phosphate -> CDP-1,2-didodecanoylglycerol + Diphosphate  (cytosol)
   Genes: WP_028117292.1

5. Phosphatidylglycerol synthase (n-C12:0), EC 2.7.8.5
   CDP-1,2-didodecanoylglycerol + Glycerol 3-phosphate -> CMP + H+ + Phosphatidylglycerophosphate (didodecanoyl, n-C12:0)  (cytosol)
   Genes: WP_028118042.1

6. Phosphatidylglycerol phosphate phosphatase (n-C14:0), EC 3.1.3.27
   H2O + Phosphatidylglycerophosphate (didodecanoyl, n-C12:0) -> Phosphatidylglycerol (didodecanoyl, n-C12:0) + Phosphate  (cytosol)
   Genes: WP_028115832.1

7. Phosphatidylserine syntase (n-C12:0), EC 2.7.8.8
   CDP-1,2-didodecanoylglycerol + L-Serine -> CMP + H+ + Phosphatidylserine (didodecanoyl, n-C12:0)  (cytosol)
   Genes: WP_028115473.1

8. Phosphatidylserine decarboxylase (n-C12:0), EC 4.1.1.65
   H+ + Phosphatidylserine (didodecanoyl, n-C12:0) -> CO2 + Phosphatidylethanolamine (didodecanoyl, n-C12:0)  (cytosol)
   Genes: WP_028115719.1

9. Phosphatidate phosphatase (n-C12:0)
   H2O + 1,2-didodecanoyl-sn-glycerol 3-phosphate -> 1,2-Diacyl-sn-glycerol (didodecanoyl, n-C12:0) + Phosphate  (cytosol)

10. Diacylglycerol kinase (n-C12:0)
   1,2-Diacyl-sn-glycerol (didodecanoyl, n-C12:0) + ATP -> ADP + H+ + 1,2-didodecanoyl-sn-glycerol 3-phosphate  (cytosol)
   Genes: WP_028116073.1

11. Acylphosphatase (C12:0)
   Dodecanoly-phosphate (n-C12:0) + H2O -> Dodecanoate (n-C12:0) + 2 H+ + Phosphate  (cytosol)
   Genes: WP_084631484.1

12. Acyl-(acyl carrier protein):phosphate acyltransferase (C14:0)
   H+ + Myristoyl-ACP (n-C14:0ACP) + Phosphate -> Acyl carrier protein + Tetradecanoyl-phosphate (n-C14:0)  (cytosol)
   Genes: WP_028118070.1 and WP_028118074.1

13. Acyl-phosphate:glycerol-3-phosphate acyltransferase (C14:0)
   Glycerol 3-phosphate + Tetradecanoyl-phosphate (n-C14:0) -> 1-tetradecanoyl-sn-glycerol 3-phosphate + H+ + Phosphate  (cytosol)
   Genes: WP_028116044.1

14. 1-tetradecanoyl-sn-glycerol 3-phosphate O-acyltransferase (n-C14:0), EC 2.3.1.51
   1-tetradecanoyl-sn-glycerol 3-phosphate + Myristoyl-ACP (n-C14:0ACP) -> Acyl carrier protein + 1,2-ditetradecanoyl-sn-glycerol 3-phosphate  (cytosol)
   Genes: WP_028116054.1 or WP_035386872.1

15. CDP-diacylglycerol synthetase (n-C14:0), EC 2.7.7.41
   CTP + H+ + 1,2-ditetradecanoyl-sn-glycerol 3-phosphate -> CDP-1,2-ditetradecanoylglycerol + Diphosphate  (cytosol)
   Genes: WP_028117292.1

16. Phosphatidylglycerol synthase (n-C14:0)
   CDP-1,2-ditetradecanoylglycerol + Glycerol 3-phosphate -> CMP + H+ + Phosphatidylglycerophosphate (ditetradecanoyl, n-C14:0)  (cytosol)
   Genes: WP_028118042.1

17. Phosphatidylglycerol phosphate phosphatase (n-C14:0)
   H2O + Phosphatidylglycerophosphate (ditetradecanoyl, n-C14:0) -> Phosphatidylglycerol (ditetradecanoyl, n-C14:0) + Phosphate  (cytosol)
   Genes: WP_028115832.1

18. Phosphatidylserine syntase (n-C14:0)
   CDP-1,2-ditetradecanoylglycerol + L-Serine -> CMP + H+ + Phosphatidylserine (ditetradecanoyl, n-C14:0)  (cytosol)
   Genes: WP_028115473.1

19. Phosphatidylserine decarboxylase (n-C14:0)
   H+ + Phosphatidylserine (ditetradecanoyl, n-C14:0) -> CO2 + Phosphatidylethanolamine (ditetradecanoyl, n-C14:0)  (cytosol)
   Genes: WP_028115719.1

20. Phosphatidate phosphatase (n-C14:0)
   H2O + 1,2-ditetradecanoyl-sn-glycerol 3-phosphate -> 1,2-Diacyl-sn-glycerol (ditetradecanoyl, n-C14:0) + Phosphate  (cytosol)

21. Diacylglycerol kinase (n-C14:0)
   1,2-Diacyl-sn-glycerol (ditetradecanoyl, n-C14:0) + ATP -> ADP + H+ + 1,2-ditetradecanoyl-sn-glycerol 3-phosphate  (cytosol)
   Genes: WP_028116073.1

22. Acylphosphatase (C14:0)
   H2O + Tetradecanoyl-phosphate (n-C14:0) -> 2 H+ + Phosphate + Tetradecanoate (n-C14:0)  (cytosol)
   Genes: WP_084631484.1

23. Acyl-(acyl carrier protein):phosphate acyltransferase (C14:1)
   H+ + Phosphate + Cis-tetradec-7-enoyl-[acyl-carrier protein] (n-C14:1) -> Acyl carrier protein + Tetradecanoyl-phosphate (n-C14:1)  (cytosol)
   Genes: WP_028118070.1 and WP_028118074.1

24. Acyl-phosphate:glycerol-3-phosphate acyltransferase (C14:1)
   Glycerol 3-phosphate + Tetradecanoyl-phosphate (n-C14:1) -> 1-tetradec-7-enoyl-sn-glycerol 3-phosphate + H+ + Phosphate  (cytosol)
   Genes: WP_028116044.1

25. 1-tetradec-7-enoyl-sn-glycerol 3-phosphate O-acyltransferase (n-C14:1), EC 2.3.1.51
   1-tetradec-7-enoyl-sn-glycerol 3-phosphate + Cis-tetradec-7-enoyl-[acyl-carrier protein] (n-C14:1) -> Acyl carrier protein + 1,2-ditetradec-7-enoyl-sn-glycerol 3-phosphate  (cytosol)
   Genes: WP_028116054.1 or WP_035386872.1

26. CDP-diacylglycerol synthetase (n-C14:1), EC 2.7.7.41
   CTP + H+ + 1,2-ditetradec-7-enoyl-sn-glycerol 3-phosphate -> CDP-1,2-ditetradec-7-enoylglycerol + Diphosphate  (cytosol)
   Genes: WP_028117292.1

27. Phosphatidylglycerol synthase (n-C14:1)
   CDP-1,2-ditetradec-7-enoylglycerol + Glycerol 3-phosphate -> CMP + H+ + Phosphatidylglycerophosphate (ditetradec-7-enoyl, n-C14:1)  (cytosol)
   Genes: WP_028118042.1

28. Phosphatidylglycerol phosphate phosphatase (n-C14:1)
   H2O + Phosphatidylglycerophosphate (ditetradec-7-enoyl, n-C14:1) -> Phosphatidylglycerol (ditetradec-7-enoyl, n-C14:1) + Phosphate  (cytosol)
   Genes: WP_028115832.1

29. Phosphatidylserine syntase (n-C14:1)
   CDP-1,2-ditetradec-7-enoylglycerol + L-Serine -> CMP + H+ + Phosphatidylserine (ditetradec-7-enoyl, n-C14:1)  (cytosol)
   Genes: WP_028115473.1

30. Phosphatidylserine decarboxylase (n-C14:1)
   H+ + Phosphatidylserine (ditetradec-7-enoyl, n-C14:1) -> CO2 + Phosphatidylethanolamine (ditetradec-7-enoyl, n-C14:1)  (cytosol)
   Genes: WP_028115719.1

31. Phosphatidate phosphatase (n-C14:1)
   H2O + 1,2-ditetradec-7-enoyl-sn-glycerol 3-phosphate -> 1,2-Diacyl-sn-glycerol (ditetradec-7-enoyl, n-C14:1) + Phosphate  (cytosol)

32. Diacylglycerol kinase (n-C14:1)
   1,2-Diacyl-sn-glycerol (ditetradec-7-enoyl, n-C14:1) + ATP -> ADP + H+ + 1,2-ditetradec-7-enoyl-sn-glycerol 3-phosphate  (cytosol)
   Genes: WP_028116073.1

33. Acylphosphatase (C14:1)
   H2O + Tetradecanoyl-phosphate (n-C14:1) -> 2 H+ + Phosphate + Tetradecenoate (n-C14:1)  (cytosol)
   Genes: WP_084631484.1

34. Acyl-(acyl carrier protein):phosphate acyltransferase (C16:0)
   H+ + Palmitoyl-ACP (n-C16:0ACP) + Phosphate -> Acyl carrier protein + Hexadecanoyl-phosphate (n-C16:0)  (cytosol)
   Genes: WP_028118070.1 and WP_028118074.1

35. Acyl-phosphate:glycerol-3-phosphate acyltransferase (C16:0)
   Glycerol 3-phosphate + Hexadecanoyl-phosphate (n-C16:0) -> 1-hexadecanoyl-sn-glycerol 3-phosphate + H+ + Phosphate  (cytosol)
   Genes: WP_028116044.1

36. 1-hexadecanoyl-sn-glycerol 3-phosphate O-acyltransferase (n-C16:0), EC 2.3.1.51
   1-hexadecanoyl-sn-glycerol 3-phosphate + Palmitoyl-ACP (n-C16:0ACP) -> Acyl carrier protein + 1,2-dihexadecanoyl-sn-glycerol 3-phosphate  (cytosol)
   Genes: WP_028116054.1 or WP_035386872.1 or WP_035387371.1

37. CDP-diacylglycerol synthetase (n-C16:0), EC 2.7.7.41
   CTP + H+ + 1,2-dihexadecanoyl-sn-glycerol 3-phosphate -> CDP-1,2-dihexadecanoylglycerol + Diphosphate  (cytosol)
   Genes: WP_028117292.1

38. CDPPT160
   CDP-1,2-dihexadecanoylglycerol + Myo-Inositol -> CMP + H+ + Phosphatidyl 1D myo inositol  (cytosol)

39. Phosphatidylglycerol synthase (n-C16:0), EC 2.7.8.5
   CDP-1,2-dihexadecanoylglycerol + Glycerol 3-phosphate -> CMP + H+ + Phosphatidylglycerophosphate (dihexadecanoyl, n-C16:0)  (cytosol)
   Genes: WP_028118042.1

40. Phosphatidylglycerol phosphate phosphatase (n-C16:0), EC 3.1.3.27
   H2O + Phosphatidylglycerophosphate (dihexadecanoyl, n-C16:0) -> Phosphatidylglycerol (dihexadecanoyl, n-C16:0) + Phosphate  (cytosol)
   Genes: WP_028115832.1

41. Phosphatidylserine syntase (n-C16:0), EC 2.7.8.8
   CDP-1,2-dihexadecanoylglycerol + L-Serine -> CMP + H+ + Phosphatidylserine (dihexadecanoyl, n-C16:0)  (cytosol)
   Genes: WP_028115473.1

42. Phosphatidylserine decarboxylase (n-C16:0), EC 4.1.1.65
   H+ + Phosphatidylserine (dihexadecanoyl, n-C16:0) -> CO2 + Phosphatidylethanolamine (dihexadecanoyl, n-C16:0)  (cytosol)
   Genes: WP_028115719.1

43. Acylphosphatase (C16:0)
   H2O + Hexadecanoyl-phosphate (n-C16:0) -> 2 H+ + Hexadecanoate (n-C16:0) + Phosphate  (cytosol)
   Genes: WP_084631484.1

44. Acyl-(acyl carrier protein):phosphate acyltransferase (C16:1)
   H+ + Cis-hexadec-9-enoyl-[acyl-carrier protein] (n-C16:1) + Phosphate -> Acyl carrier protein + Hexadecanoyl-phosphate (n-C16:1)  (cytosol)
   Genes: WP_028118070.1 and WP_028118074.1

45. Acyl-phosphate:glycerol-3-phosphate acyltransferase (C16:1)
   Glycerol 3-phosphate + Hexadecanoyl-phosphate (n-C16:1) -> 1-hexadec-9-enoyl-sn-glycerol 3-phosphate + H+ + Phosphate  (cytosol)
   Genes: WP_028116044.1

46. 1-hexadec-7-enoyl-sn-glycerol 3-phosphate O-acyltransferase (n-C16:1), EC 2.3.1.51
   1-hexadec-9-enoyl-sn-glycerol 3-phosphate + Cis-hexadec-9-enoyl-[acyl-carrier protein] (n-C16:1) -> Acyl carrier protein + 1,2-dihexadec-9-enoyl-sn-glycerol 3-phosphate  (cytosol)
   Genes: WP_028116054.1 or WP_035386872.1

47. CDP-diacylglycerol synthetase (n-C16:1), EC 2.7.7.41
   CTP + H+ + 1,2-dihexadec-9-enoyl-sn-glycerol 3-phosphate -> CDP-1,2-dihexadec-9-enoylglycerol + Diphosphate  (cytosol)
   Genes: WP_028117292.1

48. Phosphatidylglycerol synthase (n-C16:1), EC 2.7.8.5
   CDP-1,2-dihexadec-9-enoylglycerol + Glycerol 3-phosphate -> CMP + H+ + Phosphatidylglycerophosphate (dihexadec-9-enoyl, n-C16:1)  (cytosol)
   Genes: WP_028118042.1

49. Phosphatidylglycerol phosphate phosphatase (n-C16:1), EC 3.1.3.27
   H2O + Phosphatidylglycerophosphate (dihexadec-9-enoyl, n-C16:1) -> Phosphatidylglycerol (dihexadec-9-enoyl, n-C16:1) + Phosphate  (cytosol)
   Genes: WP_028115832.1

50. Phosphatidylserine syntase (n-C16:1), EC 2.7.8.8
   CDP-1,2-dihexadec-9-enoylglycerol + L-Serine -> CMP + H+ + Phosphatidylserine (dihexadec-9-enoyl, n-C16:1)  (cytosol)
   Genes: WP_028115473.1

51. Phosphatidylserine decarboxylase (n-C16:1), EC 4.1.1.65
   H+ + Phosphatidylserine (dihexadec-9-enoyl, n-C16:1) -> CO2 + Phosphatidylethanolamine (dihexadec-9enoyl, n-C16:1)  (cytosol)
   Genes: WP_028115719.1

52. Phosphatidate phosphatase (n-C16:1)
   H2O + 1,2-dihexadec-9-enoyl-sn-glycerol 3-phosphate -> 1,2-Diacyl-sn-glycerol (dihexadec-9-enoyl, n-C16:1) + Phosphate  (cytosol)

53. Diacylglycerol kinase (n-C16:1)
   1,2-Diacyl-sn-glycerol (dihexadec-9-enoyl, n-C16:1) + ATP -> ADP + H+ + 1,2-dihexadec-9-enoyl-sn-glycerol 3-phosphate  (cytosol)
   Genes: WP_028116073.1

54. Acylphosphatase (C16:1)
   H2O + Hexadecanoyl-phosphate (n-C16:1) -> 2 H+ + Hexadecenoate (n-C16:1) + Phosphate  (cytosol)
   Genes: WP_084631484.1

55. Acyl-(acyl carrier protein):phosphate acyltransferase (C18:0)
   H+ + Octadecanoyl-ACP (n-C18:0ACP) + Phosphate -> Acyl carrier protein + Octadecanoyl-phosphate (n-C18:0)  (cytosol)
   Genes: WP_028118070.1 and WP_028118074.1

56. Acyl-phosphate:glycerol-3-phosphate acyltransferase (C18:0)
   Glycerol 3-phosphate + Octadecanoyl-phosphate (n-C18:0) -> 1-octadecanoyl-sn-glycerol 3-phosphate + H+ + Phosphate  (cytosol)
   Genes: WP_028116044.1

57. 1-octadecanoyl-sn-glycerol 3-phosphate O-acyltransferase (n-C18:0), EC 2.3.1.51
   1-octadecanoyl-sn-glycerol 3-phosphate + Octadecanoyl-ACP (n-C18:0ACP) -> Acyl carrier protein + 1,2-dioctadecanoyl-sn-glycerol 3-phosphate  (cytosol)
   Genes: WP_028116054.1 or WP_035386872.1

58. CDP-diacylglycerol synthetase (n-C18:0), EC 2.7.7.41
   CTP + H+ + 1,2-dioctadecanoyl-sn-glycerol 3-phosphate -> CDP-1,2-dioctadecanoylglycerol + Diphosphate  (cytosol)
   Genes: WP_028117292.1

59. Phosphatidylglycerol synthase (n-C18:0), EC 2.7.8.5
   CDP-1,2-dioctadecanoylglycerol + Glycerol 3-phosphate -> CMP + H+ + Phosphatidylglycerophosphate (dioctadecanoyl, n-C18:0)  (cytosol)
   Genes: WP_028118042.1

60. Phosphatidylglycerol phosphate phosphatase (n-C18:0), EC 3.1.3.27
   H2O + Phosphatidylglycerophosphate (dioctadecanoyl, n-C18:0) -> Phosphatidylglycerol (dioctadecanoyl, n-C18:0) + Phosphate  (cytosol)
   Genes: WP_028115832.1

61. Phosphatidylserine syntase (n-C18:0), EC 2.7.8.8
   CDP-1,2-dioctadecanoylglycerol + L-Serine -> CMP + H+ + Phosphatidylserine (dioctadecanoyl, n-C18:0)  (cytosol)
   Genes: WP_028115473.1

62. Phosphatidylserine decarboxylase (n-C18:0), EC 4.1.1.65
   H+ + Phosphatidylserine (dioctadecanoyl, n-C18:0) -> CO2 + Phosphatidylethanolamine (dioctadecanoyl, n-C18:0)  (cytosol)
   Genes: WP_028115719.1

63. Phosphatidate phosphatase (n-C18:0)
   H2O + 1,2-dioctadecanoyl-sn-glycerol 3-phosphate -> 1,2-Diacyl-sn-glycerol (dioctadecanoyl, n-C18:0) + Phosphate  (cytosol)

64. Diacylglycerol kinase (n-C18:0)
   1,2-Diacyl-sn-glycerol (dioctadecanoyl, n-C18:0) + ATP -> ADP + H+ + 1,2-dioctadecanoyl-sn-glycerol 3-phosphate  (cytosol)
   Genes: WP_028116073.1

65. Acylphosphatase (C18:0)
   H2O + Octadecanoyl-phosphate (n-C18:0) -> 2 H+ + Octadecanoate (n-C18:0) + Phosphate  (cytosol)
   Genes: WP_084631484.1

66. Acyl-(acyl carrier protein):phosphate acyltransferase (C18:1)
   H+ + Cis-octadec-11-enoyl-[acyl-carrier protein] (n-C18:1) + Phosphate -> Acyl carrier protein + Octadecanoyl-phosphate (n-C18:1)  (cytosol)
   Genes: WP_028118070.1 and WP_028118074.1

67. Acyl-phosphate:glycerol-3-phosphate acyltransferase (C18:1)
   Glycerol 3-phosphate + Octadecanoyl-phosphate (n-C18:1) -> 1-octadec-11-enoyl-sn-glycerol 3-phosphate + H+ + Phosphate  (cytosol)
   Genes: WP_028116044.1

68. 1-octadec-7-enoyl-sn-glycerol 3-phosphate O-acyltransferase (n-C18:1), EC 2.3.1.51
   1-octadec-11-enoyl-sn-glycerol 3-phosphate + Cis-octadec-11-enoyl-[acyl-carrier protein] (n-C18:1) -> Acyl carrier protein + 1,2-dioctadec-11-enoyl-sn-glycerol 3-phosphate  (cytosol)
   Genes: WP_028116054.1 or WP_035386872.1

69. CDP-diacylglycerol synthetase (n-C18:1), EC 2.7.7.41
   CTP + H+ + 1,2-dioctadec-11-enoyl-sn-glycerol 3-phosphate -> CDP-1,2-dioctadec-11-enoylglycerol + Diphosphate  (cytosol)
   Genes: WP_028117292.1

70. Phosphatidylglycerol synthase (n-C18:1), EC 2.7.8.5
   CDP-1,2-dioctadec-11-enoylglycerol + Glycerol 3-phosphate -> CMP + H+ + Phosphatidylglycerophosphate (dioctadec-11-enoyl, n-C18:1)  (cytosol)
   Genes: WP_028118042.1

71. Phosphatidylglycerol phosphate phosphatase (n-C18:1), EC 3.1.3.27
   H2O + Phosphatidylglycerophosphate (dioctadec-11-enoyl, n-C18:1) -> Phosphatidylglycerol (dioctadec-11-enoyl, n-C18:1) + Phosphate  (cytosol)
   Genes: WP_028115832.1

72. Phosphatidylserine syntase (n-C18:1), EC 2.7.8.8
   CDP-1,2-dioctadec-11-enoylglycerol + L-Serine -> CMP + H+ + Phosphatidylserine (dioctadec-11-enoyl, n-C18:1)  (cytosol)
   Genes: WP_028115473.1

73. Phosphatidylserine decarboxylase (n-C18:1), EC 4.1.1.65
   H+ + Phosphatidylserine (dioctadec-11-enoyl, n-C18:1) -> CO2 + Phosphatidylethanolamine (dioctadec-11-enoyl, n-C18:1)  (cytosol)
   Genes: WP_028115719.1

74. Phosphatidate phosphatase (n-C18:1)
   H2O + 1,2-dioctadec-11-enoyl-sn-glycerol 3-phosphate -> 1,2-Diacyl-sn-glycerol (dioctadec-11-enoyl, n-C18:1) + Phosphate  (cytosol)

75. Diacylglycerol kinase (n-C18:1)
   1,2-Diacyl-sn-glycerol (dioctadec-11-enoyl, n-C18:1) + ATP -> ADP + H+ + 1,2-dioctadec-11-enoyl-sn-glycerol 3-phosphate  (cytosol)
   Genes: WP_028116073.1

76. Acylphosphatase (C18:1)
   H2O + Octadecanoyl-phosphate (n-C18:1) -> 2 H+ + Octadecenoate (n-C18:1) + Phosphate  (cytosol)
   Genes: WP_084631484.1

77. Diacylglycerol kinase (n-C16:0), EC 2.7.1.107
   1,2-Diacyl-sn-glycerol (dihexadecanoyl, n-C16:0) + ATP -> ADP + H+ + 1,2-dihexadecanoyl-sn-glycerol 3-phosphate  (cytosol)
   Genes: WP_028116073.1

78. Glycerophosphodiester phosphodiesterase (Glycerophosphocholine), EC 3.1.4.46
   Sn-Glycero-3-phosphocholine + H2O -> Choline + Glycerol 3-phosphate + H+  (cytosol)
   Genes: WP_028115718.1

79. Glycerol-3-phosphate acyltransferase (C12:0), EC 2.3.1.15
   Dodecanoyl-ACP (n-C12:0ACP) + Glycerol 3-phosphate -> 1-dodecanoyl-sn-glycerol 3-phosphate + Acyl carrier protein  (cytosol)
   Genes: WP_035387164.1 or (WP_028118074.1 and WP_035387164.1)

80. Glycerol-3-phosphate acyltransferase (C14:0), EC 2.3.1.15
   Glycerol 3-phosphate + Myristoyl-ACP (n-C14:0ACP) -> 1-tetradecanoyl-sn-glycerol 3-phosphate + Acyl carrier protein  (cytosol)
   Genes: WP_035387164.1 or (WP_028118074.1 and WP_035387164.1)

81. Glycerol-3-phosphate acyltransferase (C14:1), EC 2.3.1.15
   Glycerol 3-phosphate + Cis-tetradec-7-enoyl-[acyl-carrier protein] (n-C14:1) -> 1-tetradec-7-enoyl-sn-glycerol 3-phosphate + Acyl carrier protein  (cytosol)
   Genes: WP_035387164.1 or (WP_028118074.1 and WP_035387164.1)

82. Glycerol-3-phosphate acyltransferase (C16:0), EC 2.3.1.15
   Glycerol 3-phosphate + Palmitoyl-ACP (n-C16:0ACP) -> 1-hexadecanoyl-sn-glycerol 3-phosphate + Acyl carrier protein  (cytosol)
   Genes: WP_035387164.1 or (WP_028118074.1 and WP_035387164.1)

83. Glycerol-3-phosphate acyltransferase (C16:1), EC 2.3.1.15
   Glycerol 3-phosphate + Cis-hexadec-9-enoyl-[acyl-carrier protein] (n-C16:1) -> 1-hexadec-9-enoyl-sn-glycerol 3-phosphate + Acyl carrier protein  (cytosol)
   Genes: WP_035387164.1 or (WP_028118074.1 and WP_035387164.1)

84. Glycerol-3-phosphate acyltransferase (C18:0), EC 2.3.1.15
   Glycerol 3-phosphate + Octadecanoyl-ACP (n-C18:0ACP) -> 1-octadecanoyl-sn-glycerol 3-phosphate + Acyl carrier protein  (cytosol)
   Genes: WP_035387164.1 or (WP_028118074.1 and WP_035387164.1)

85. Glycerol-3-phosphate acyltransferase (C18:1), EC 2.3.1.15
   Glycerol 3-phosphate + Cis-octadec-11-enoyl-[acyl-carrier protein] (n-C18:1) -> 1-octadec-11-enoyl-sn-glycerol 3-phosphate + Acyl carrier protein  (cytosol)
   Genes: WP_035387164.1 or (WP_028118074.1 and WP_035387164.1)

86. Glycerol-3-phosphate dehydrogenase (NAD), EC 1.1.1.94
   Glycerol 3-phosphate + NAD+ <-> Dihydroxyacetone phosphate + H+ + NADH  (cytosol)
   Genes: WP_084631115.1

87. Glycerol-3-phosphate dehydrogenase (NADP), EC 1.1.1.94
   Dihydroxyacetone phosphate + H+ + NADPH -> Glycerol 3-phosphate + NADP+  (cytosol)
   Genes: WP_028116609.1

88. Glycerol 3 phosphate dehydrogenase  menaquinone 7
   Glycerol 3-phosphate + Menaquinone 7 -> Dihydroxyacetone phosphate + Menaquinol 7  (cytosol)
   Genes: WP_084631115.1

89. Glycerophosphodiester phosphodiesterase (Glycerophosphoserine), EC 3.1.4.46
   Glycerophosphoserine + H2O -> Glycerol 3-phosphate + H+ + L-Serine  (cytosol)
   Genes: WP_028115718.1

90. Glycerophosphodiester phosphodiesterase (Glycerophosphoinositol), EC 3.1.4.44
   Sn-Glycero-3-phospho-1-inositol + H2O -> Glycerol 3-phosphate + H+ + Myo-Inositol  (periplasm)

91. Lysophospholipase L2 (2-acylglycerophosphotidate, n-C12:0), EC 3.1.1.5
   2-dodecanoyl-sn-glycerol 3-phosphate + H2O -> Dodecanoate (n-C12:0) + Glycerol 3-phosphate + 2 H+  (cytosol)
   Genes: WP_028116599.1

92. Lysophospholipase L2 (2-acylglycerophosphotidate, n-C14:0), EC 3.1.1.5
   2-tetradecanoyl-sn-glycerol 3-phosphate + H2O -> Glycerol 3-phosphate + 2 H+ + Tetradecanoate (n-C14:0)  (cytosol)
   Genes: WP_028116599.1

93. Lysophospholipase L2 (2-acylglycerophosphotidate, n-C14:1), EC 3.1.1.5
   2-tetradec-7-enoyl-sn-glycerol 3-phosphate + H2O -> Glycerol 3-phosphate + 2 H+ + Tetradecenoate (n-C14:1)  (cytosol)
   Genes: WP_028116599.1

94. Lysophospholipase L2 (2-acylglycerophosphotidate, n-C16:0), EC 3.1.1.5
   2-hexadecanoyl-sn-glycerol 3-phosphate + H2O -> Glycerol 3-phosphate + 2 H+ + Hexadecanoate (n-C16:0)  (cytosol)
   Genes: WP_028116599.1

95. Lysophospholipase L2 (2-acylglycerophosphotidate, n-C16:1)
   2-hexadec-9-enoyl-sn-glycerol 3-phosphate + H2O -> Glycerol 3-phosphate + 2 H+ + Hexadecenoate (n-C16:1)  (cytosol)
   Genes: WP_028116599.1

96. Lysophospholipase L2 (2-acylglycerophosphotidate, n-C18:0), EC 3.1.1.5
   2-octadecanoyl-sn-glycerol 3-phosphate + H2O -> Glycerol 3-phosphate + 2 H+ + Octadecanoate (n-C18:0)  (cytosol)
   Genes: WP_028116599.1

97. Lysophospholipase L2 (2-acylglycerophosphotidate, n-C18:1)
   2-octadec-11-enoyl-sn-glycerol 3-phosphate + H2O -> Glycerol 3-phosphate + 2 H+ + Octadecenoate (n-C18:1)  (cytosol)
   Genes: WP_028116599.1

98. Lysophospholipase L2 (2-acylglycerophosphoethanolamine, n-C12:0)
   2-Acyl-sn-glycero-3-phosphoethanolamine (n-C12:0) + H2O -> Dodecanoate (n-C12:0) + Sn-Glycero-3-phosphoethanolamine + H+  (cytosol)
   Genes: WP_028116599.1

99. Glycerophosphodiester phosphodiesterase (Glycerophosphoethanolamine), EC 3.1.4.46
   Sn-Glycero-3-phosphoethanolamine + H2O -> Ethanolamine + Glycerol 3-phosphate + H+  (cytosol)
   Genes: WP_028115718.1

100. Lysophospholipase L2 (2-acylglycerophosphoethanolamine, n-C14:0)
   2-Acyl-sn-glycero-3-phosphoethanolamine (n-C14:0) + H2O -> Sn-Glycero-3-phosphoethanolamine + H+ + Tetradecanoate (n-C14:0)  (cytosol)
   Genes: WP_028116599.1

101. Lysophospholipase L2 (2-acylglycerophosphoethanolamine, n-C14:1)
   2-Acyl-sn-glycero-3-phosphoethanolamine (n-C14:1) + H2O -> Sn-Glycero-3-phosphoethanolamine + H+ + Tetradecenoate (n-C14:1)  (cytosol)
   Genes: WP_028116599.1

102. Lysophospholipase L2 (2-acylglycerophosphoethanolamine, n-C16:0), EC 3.1.1.5
   2-Acyl-sn-glycero-3-phosphoethanolamine (n-C16:0) + H2O -> Sn-Glycero-3-phosphoethanolamine + H+ + Hexadecanoate (n-C16:0)  (cytosol)
   Genes: WP_028116599.1

103. Lysophospholipase L2 (2-acylglycerophosphoethanolamine, n-C16:1)
   2-Acyl-sn-glycero-3-phosphoethanolamine (n-C16:1) + H2O -> Sn-Glycero-3-phosphoethanolamine + H+ + Hexadecenoate (n-C16:1)  (cytosol)
   Genes: WP_028116599.1